Solute transport > carrier-mediated transport > APC superfamily > AAAP family > amino acid transporter (ANT)
Physcomitrium patens, MapMan bin assignment (PLAZA 5.0)

Identifier: 24.2.3.4.4
Parent bin: Solute transport > carrier-mediated transport > APC superfamily > AAAP family

Genes assigned to this bin (2):
- LOC112284094 (amino acid transporter AVT3B)
- LOC112292551 (amino acid transporter ANT1)
